FAD biosynthesis in Pseudoalteromonas arctica

Class: Cofactor biosynthesis. Proteins placed by automatic annotation (unreviewed entries).

Sub-pathway: FAD from FMN
Step 1 of 1: FAD synthase (EC 2.7.7.2); riboflavin kinase (EC 2.7.1.26). Genes: ribF (HHO47_12585, A0A7Y0HBH2)
  FMN + ATP + H(+) = FAD + diphosphate [RHEA:17237]
  riboflavin + ATP = FMN + ADP + H(+) [RHEA:14357]
